EMBL GEMs Corynebacterium pollutisoli VDS: genome-scale metabolic model of Corynebacterium pollutisoli VDS
Built automatically with CarveMe from the RefSeq genome (Machado et al. 2018, PMID 30192979).

The model has 1189 reactions, 874 metabolites and 616 genes. Metabolites by compartment: cytosol 639, periplasm 124, extracellular space 111.
The model file names no subsystems; reactions are grouped by the subsystem or pathway that their identifiers have in BiGG, VMH, KEGG or MetaCyc, so a group may be only a fragment of its pathway.

Subsystems (reactions, genes):
- Cofactor and Prosthetic Group Biosynthesis: 112, 96
- Exchange and demand reactions: 112, 0
- Transport, Inner Membrane: 96, 44
- Alternate Carbon Metabolism: 74, 48
- Nucleotide Salvage Pathway: 70, 39
- Transport: 64, 50
- Glycerophospholipid metabolism: 57, 9
- Cell Envelope Biosynthesis: 54, 28
- Inorganic Ion Transport and Metabolism: 37, 17
- Transport, Outer Membrane Porin: 32, 0
- Transport, extracellular: 32, 22
- Arginine and proline metabolism: 24, 20
- Membrane Lipid Metabolism: 22, 3
- Glycolysis / Gluconeogenesis: 22, 28
- Purine and Pyrimidine Biosynthesis: 21, 23
- Tyrosine, Tryptophan, and Phenylalanine Metabolism: 20, 19
- Methionine Metabolism: 16, 15
- Oxidative Phosphorylation: 15, 23
- Murein Recycling: 14, 2
- Valine, leucine, and isoleucine metabolism: 14, 12
- Folate Metabolism: 14, 12
- Transport, Outer Membrane: 13, 0
- Citric Acid Cycle: 13, 13
- Threonine and Lysine Metabolism: 12, 15
- Aromatic Compounds Degradation, B Ketoadipate pathway: 11, 13
- Pyruvate metabolism: 10, 13
- Histidine metabolism: 10, 11
- Cysteine Metabolism: 9, 12
- Glycine and Serine Metabolism: 9, 10
- Pentose phosphate pathway: 8, 8
- Anaplerotic Reactions: 8, 8
- 4 hydroxyphenylacetate catabolism: 7, 5
- Alanine and Aspartate Metabolism: 7, 8
- Redox Metabolism: 7, 6
- Aromatic Compound degradation: 7, 2
- Reactions with no subsystem: 7, 5
- Murein Biosynthesis: 7, 6
- Sulfur metabolism: 5, 3
- Vitamins and Cofactor Biosynthesis: 4, 3
- Amino Acid Metabolism: 4, 4
- Methylglyoxal Metabolism: 4, 8
- Polyprenyl Metabolism: 4, 1
- Central Metabolism: 4, 7
- Nitrogen metabolism: 4, 4
- Aromatic Acid Breakdown: 3, 3
- Nucleotide Metabolism: 3, 3
- TCA cycle: 3, 5
- Purine metabolism: 3, 1
- Fatty acid activation: 3, 3
- Galactose metabolism: 3, 2
- Glutamate metabolism: 3, 5
- Glyoxylate Metabolism: 3, 2
- Tyrosine metabolism: 2, 2
- Fatty Acid Degradation: 2, 3
- ATP-driven transport: 2, 3
- Pyrimidine metabolism: 2, 1
- Secondary transporters: 2, 1
- Fatty Acid Metabolism: 2, 1
- Folate biosynthesis: 2, 1
- Riboflavin metabolism: 2, 2
- Energy Metabolism: 2, 3
- Glyoxylate and dicarboxylate metabolism: 2, 3
- Fructose and mannose metabolism: 2, 1
- Sugar Metabolism: 2, 2
- Biomass and maintenance functions: 2, 3
- Gluconeogenesis: 2, 1
- Respiration: 2, 1
- Cofactor Metabolism: 2, 2
- Benzoate degradation: 1, 1
- Urea cycle and metabolism of amino groups: 1, 1
- Aminosugars metabolism: 1, 1
- Coenzymes and prosthetic groups: 1, 1
- IMP Biosynthesis: 1, 3
- Carbohydrates and related molecules: 1, 1
- Ubiquinone Biosynthesis: 1, 1
- Starch and sucrose metabolism: 1, 1
- Cellulose Metabolism: 1, 0
- UTP/CTP de novo Synthesis: 1, 1
- Respiratory chain: 1, 0
- Glycine, serine and threonine metabolism: 1, 1
- One carbon pool by folate: 1, 1
- Membrane Metabolism: 1, 0
- DGLU transport: 1, 0
- Glycerolipid metabolism: 1, 2
- Other Amino Acid Metabolism: 1, 0
- Butanoate metabolism: 1, 1
- Glycine, serine, alanine, and threonine metabolism: 1, 1
- Channel-type facilitator: 1, 3
- Inositol phosphate metabolism: 1, 1
- 1 2 Propanediol Catabolism: 1, 0
- Wood Ljungadhl Pathway: 1, 0
- Nicotinate and nicotinamide metabolism: 1, 1
- Nitrite metabolism: 1, 1
- Glutathione metabolism: 1, 2
- Photorespiration/Glyoxylate Degredation: 1, 0
- CoA Biosynthesis: 1, 1
- Raffinose Metabolism: 1, 1
- Nucleotides: 1, 2
- Alanine, aspartate and glutamate metabolism: 1, 0
- Oxidoreduction of electron transfer metabolites: 1, 1
- SUC transport: 1, 0
- Lipopolysaccharide biosynthesis: 1, 1
- Cofactor and Prosthetic Group Metabolism: 1, 6
- Nucleotide interconversion: 1, 0
- Tryptophan metabolism: 1, 1

Biomass reaction Biomass reaction: 0.000215957 10-Formyltetrahydrofolate + 0.497466 L-Alanine + 0.000215957 S-Adenosyl-L-methionine + 0.286451 L-Arginine + 0.233442 L-Asparagine + 0.233442 L-Aspartate + 52.4155 ATP + 0.00504062 Calcium + 0.00504062 Chloride + 0.000557809 Coenzyme A + 9.68419e-05 Co2+ + 0.129292 CTP + 0.000686609 Cu2+ + 0.0886878 L-Cysteine + 0.0253397 DATP + 0.0261638 DCTP + 0.0261638 DGTP + 0.0253397 DTTP + 0.000215957 Flavin adenine dinucleotide oxidized + 0.00650293 Fe2+ + 0.00756142 Fe3+ + 0.254849 L-Glutamine + 0.254849 L-Glutamate + 0.59329 Glycine + 0.208303 GTP + 47.0666 H2O + 0.0917461 L-Histidine + 0.281354 L-Isoleucine + 0.189029 Potassium + 0.436303 L-Leucine + 0.332324 L-Lysine + 0.148832 L-Methionine + 0.00840103 Magnesium + 0.000215957 5,10-Methylenetetrahydrofolate + 0.000669178 Mn2+ + 9.68419e-05 Menaquinol 8 + 0.00177318 Nicotinamide adenine dinucleotide + 0.000432883 Nicotinamide adenine dinucleotide phosphate + 0.179414 L-Phenylalanine + 0.214074 L-Proline + 0.000215957 Pyridoxal 5'-phosphate + 0.000215957 Riboflavin + 0.208977 L-Serine + 0.004201 Sulfate + 0.000215957 5,6,7,8-Tetrahydrofolate + 0.000215957 Thiamine diphosphate + 0.245675 L-Threonine + 0.0550478 L-Tryptophan + 0.133541 L-Tyrosine + 0.0968419 Undecaprenyl-diphospho-N-acetylmuramoyl-(N-acetylglucosamine)-L-ala-D-glu-meso-2,6-diaminopimeloyl-D-ala-D-ala + 0.139553 UTP + 0.409798 L-Valine + 0.000330231 Zinc => 52.2462 ADP + 52.2462 H+ + 52.242 Phosphate + 0.749462 Diphosphate